RNA biosynthesis > transcriptional regulation > transcription factor (NAC)
Lotus japonicus, MapMan bin assignment (MapMan store resource 543)

Identifier: 15.5.17
Parent bin: RNA biosynthesis > transcriptional regulation

Genes assigned to this bin (80):
- lotjagi1g1v0044500
- lotjagi1g1v0100100
- lotjagi1g1v0126900
- lotjagi1g1v0222300
- lotjagi1g1v0250000
- lotjagi1g1v0261100
- lotjagi1g1v0300900_lc
- lotjagi1g1v0301000
- lotjagi1g1v0318800
- lotjagi1g1v0320800
- lotjagi1g1v0324200
- lotjagi1g1v0398100
- lotjagi1g1v0505300
- lotjagi1g1v0555200
- lotjagi1g1v0569200
- lotjagi1g1v0584600_lc
- lotjagi1g1v0612100
- lotjagi1g1v0629300
- lotjagi1g1v0639500
- lotjagi1g1v0639700
- lotjagi1g1v0673700
- lotjagi1g1v0692100
- lotjagi1g1v0707800
- lotjagi2g1v0144800
- lotjagi2g1v0183200
- lotjagi2g1v0206500
- lotjagi2g1v0227600
- lotjagi2g1v0239800
- lotjagi2g1v0259200
- lotjagi2g1v0260500
- lotjagi2g1v0281600
- lotjagi2g1v0301200
- lotjagi2g1v0304100
- lotjagi2g1v0383000
- lotjagi2g1v0415500
- lotjagi2g1v0426000
- lotjagi3g1v0035600
- lotjagi3g1v0044800_lc
- lotjagi3g1v0077100
- lotjagi3g1v0077200
- lotjagi3g1v0109300_lc
- lotjagi3g1v0129900
- lotjagi3g1v0131900
- lotjagi3g1v0139000
- lotjagi3g1v0141300
- lotjagi3g1v0156100
- lotjagi3g1v0159100_lc
- lotjagi3g1v0180600
- lotjagi3g1v0242300
- lotjagi3g1v0320800
- lotjagi3g1v0328200_lc
- lotjagi3g1v0402500
- lotjagi3g1v0447900
- lotjagi3g1v0475400
- lotjagi3g1v0533700
- lotjagi3g1v0553600
- lotjagi3g1v0555000
- lotjagi4g1v0002900
- lotjagi4g1v0032600
- lotjagi4g1v0052600
- lotjagi4g1v0062200
- lotjagi4g1v0188900
- lotjagi4g1v0209400_lc
- lotjagi4g1v0250300
- lotjagi4g1v0409300
- lotjagi4g1v0412400
- lotjagi4g1v0419800
- lotjagi4g1v0443500
- lotjagi5g1v0158000
- lotjagi5g1v0254200
- lotjagi5g1v0254300
- lotjagi5g1v0280000
- lotjagi5g1v0284600
- lotjagi6g1v0052300
- lotjagi6g1v0176000
- lotjagi6g1v0319300_lc
- lotjagi6g1v0327700
- lotjagi6g1v0332600
- lotjagi6g1v0335900
- lotjagi6g1v0355100
